UDP-alpha-D-glucuronate biosynthesis in Mucilaginibacter gossypiicola

Class: Nucleotide-sugar biosynthesis. Proteins placed by automatic annotation (unreviewed entries).

Sub-pathway: UDP-alpha-D-glucuronate from UDP-alpha-D-glucose
Step 1 of 1: UDP-glucose 6-dehydrogenase (EC 1.1.1.22). Genes: SAMN05192574_106355 (A0A1H8NBQ1)
  UDP-alpha-D-glucose + 2 NAD(+) + H2O = UDP-alpha-D-glucuronate + 2 NADH + 3 H(+) [RHEA:23596]
